A KEGG organism pathway
Organism: Planktothrix pseudagardhii (Prokaryotes > Bacteria > Cyanobacteriota > Planktothrix)
Genes are placed on KEGG's reference pathway by orthology. The organism may not use every step.

Reaction sequence 1 (genes listed for only part of it)
(1) Geranylgeranyl diphosphate => Prephytoene diphosphate. 2 Geranylgeranyl diphosphate <=> Diphosphate + Prephytoene diphosphate (R02065, EC 2.5.1.32). Catalysed by 15-cis-phytoene synthase: crtB (NO713_04488).
(2) Prephytoene diphosphate => 15-cis-Phytoene. Prephytoene diphosphate <=> Diphosphate + 15-cis-Phytoene (R04218, EC 2.5.1.32). Catalysed by 15-cis-phytoene synthase: crtB.
(3) 15-cis-Phytoene => 15,9'-dicis-Phytofluene. 15-cis-Phytoene + Plastoquinone <=> 15,9'-dicis-Phytofluene + Plastoquinol (R09653, EC 1.3.5.5). Catalysed by 15-cis-phytoene desaturase: pds (NO713_04487).
(4) 15,9'-dicis-Phytofluene => 9,15,9'-tricis-zeta-Carotene. 15,9'-dicis-Phytofluene + Plastoquinone <=> 9,15,9'-tricis-zeta-Carotene + Plastoquinol (R09654, EC 1.3.5.5). Catalysed by 15-cis-phytoene desaturase: pds.
(5) 9,15,9'-tricis-zeta-Carotene <=> 9,9'-dicis-zeta-Carotene (R09655, EC 5.2.1.12). Catalysed by zeta-carotene isomerase: Z-ISO (NO713_00448).
(6) 9,9'-dicis-zeta-Carotene => 7,9,9'-tricis-Neurosporene. 9,9'-dicis-zeta-Carotene + Quinone <=> 7,9,9'-tricis-Neurosporene + Hydroquinone (R09656, EC 1.3.5.6). Catalysed by zeta-carotene desaturase: crtQ (NO713_02569).
(7) 7,9,9'-tricis-Neurosporene => 7,9,7',9'-tetracis-Lycopene. 7,9,9'-tricis-Neurosporene + Quinone <=> 7,9,7',9'-tetracis-Lycopene + Hydroquinone (R09658, EC 1.3.5.6). Catalysed by zeta-carotene desaturase: crtQ.
(8) 7,9,7',9'-tetracis-Lycopene <=> Lycopene (R07512, EC 5.2.1.13). Catalysed by prolycopene isomerase: CRTISO (NO713_03656).
(9) From the product of step 2: 15-cis-Phytoene => all-trans-Phytofluene. Reaction R09692. No gene is listed for this step.
(10) all-trans-Phytofluene => all-trans-zeta-Carotene. all-trans-Phytofluene + Acceptor <=> all-trans-zeta-Carotene + Reduced acceptor (R04787, EC 1.3.5.5). Catalysed by 15-cis-phytoene desaturase: pds.
(11) all-trans-zeta-Carotene => all-trans-Neurosporene. all-trans-zeta-Carotene + Reduced acceptor + Oxygen <=> all-trans-Neurosporene + 2 H2O + Acceptor (R04798, EC 1.3.5.6). Catalysed by zeta-carotene desaturase: crtQ.
(12) all-trans-Neurosporene => Lycopene. all-trans-Neurosporene + Reduced acceptor + Oxygen <=> Lycopene + Acceptor + 2 H2O (R04800, EC 1.3.5.6). Catalysed by zeta-carotene desaturase: crtQ.

Reaction sequence 2 (genes listed for only part of it)
(1) Lycopene <=> gamma-Carotene (R05341, EC 5.5.1.19). Catalysed by lycopene cyclase CruA: NO713_03561; lycopene cyclase CruP: NO713_01930.
(2) gamma-Carotene <=> beta-Carotene (R03824, EC 5.5.1.19). Catalysed by lycopene cyclase CruA: NO713_03561; lycopene cyclase CruP: NO713_01930.
(3) beta-Carotene => beta-Cryptoxanthin. Reaction R07558. No gene is listed for this step.
(4) beta-Cryptoxanthin => Zeaxanthin. Reaction R07559. No gene is listed for this step.

Further reactions
* beta-Carotene => Echinenone. beta-Carotene + 2 Reduced acceptor + 2 Oxygen <=> Echinenone + 2 Acceptor + 3 H2O (R05345, EC 1.14.99.63). Catalysed by beta-carotene/zeaxanthin 4-ketolase: NO713_05200.
* Echinenone => Canthaxanthin. Echinenone + 2 Reduced acceptor + 2 Oxygen <=> Canthaxanthin + 2 Acceptor + 3 H2O (R07563, EC 1.14.99.63). Catalysed by beta-carotene/zeaxanthin 4-ketolase: NO713_05200.
* Prephytoene diphosphate => 15-cis-Phytoene. Prephytoene diphosphate <=> all-trans-Phytoene + Diphosphate (R07270, EC 2.5.1.32). Catalysed by 15-cis-phytoene synthase: crtB.
* 15-cis-Phytoene => all-trans-Phytofluene. all-trans-Phytoene + Acceptor <=> all-trans-Phytofluene + Reduced acceptor (R04786, EC 1.3.5.5). Catalysed by 15-cis-phytoene desaturase: pds.
* gamma-Carotene => Chlorobactene. gamma-Carotene + 2 Acceptor <=> Chlorobactene + 2 Reduced acceptor (R07541, EC 1.3.99.39). Catalysed by carotenoid phi-ring synthase / carotenoid chi-ring synthase: petC (NO713_05336).
* (3R,2'S)-Myxol 2'-alpha-L-fucoside => (3S,2'S)-4-Ketomyxol 2'-alpha-L-fucoside. (3R,2'S)-Myxol 2'-alpha-L-fucoside + 2 Reduced acceptor + 2 Oxygen <=> (3S,2'S)-4-Ketomyxol 2'-alpha-L-fucoside + 2 Acceptor + 3 H2O (R07557, EC 1.14.99.64). Catalysed by beta-carotene/zeaxanthin 4-ketolase: NO713_05200.
* beta-Carotene => beta-Isorenieratene. beta-Carotene + 2 Acceptor <=> beta-Isorenieratene + 2 Reduced acceptor (R07857, EC 1.3.99.39). Catalysed by carotenoid phi-ring synthase / carotenoid chi-ring synthase: petC.
* beta-Isorenieratene => Isorenieratene. beta-Isorenieratene + 2 Acceptor <=> Isorenieratene + 2 Reduced acceptor (R07858, EC 1.3.99.39). Catalysed by carotenoid phi-ring synthase / carotenoid chi-ring synthase: petC.
* beta-Carotene <=> Echinenone (R12179). Catalysed by beta-carotene ketolase (CrtO type): Pyroxd2 (NO713_00282), PYROXD2 (NO713_02955).
* 3'-Hydroxyechinenone => Phoenicoxanthin. 3'-Hydroxyechinenone + 2 Reduced acceptor + 2 Oxygen <=> Phoenicoxanthin + 2 Acceptor + 3 H2O (R07566, EC 1.14.99.64). Catalysed by beta-carotene/zeaxanthin 4-ketolase: NO713_05200.
* Adonixanthin => Astaxanthin. Adonixanthin + 2 Reduced acceptor + 2 Oxygen <=> Astaxanthin + 2 Acceptor + 3 H2O (R07573, EC 1.14.99.64). Catalysed by beta-carotene/zeaxanthin 4-ketolase: NO713_05200.
* 3-Hydroxyechinenone => Phoenicoxanthin. 3-Hydroxyechinenone + 2 Reduced acceptor + 2 Oxygen <=> Phoenicoxanthin + 2 Acceptor + 3 H2O (R07567, EC 1.14.99.63). Catalysed by beta-carotene/zeaxanthin 4-ketolase: NO713_05200.
* Echinenone <=> Canthaxanthin (R12180). Catalysed by beta-carotene ketolase (CrtO type): Pyroxd2, PYROXD2.
* Zeaxanthin => Adonixanthin. Zeaxanthin + 2 Reduced acceptor + 2 Oxygen <=> Adonixanthin + 2 Acceptor + 3 H2O (R07571, EC 1.14.99.64). Catalysed by beta-carotene/zeaxanthin 4-ketolase: NO713_05200.
* Zeaxanthin => Zeaxanthin diglucoside. Zeaxanthin + 2 UDP-glucose <=> Zeaxanthin diglucoside + 2 UDP (R07574, EC 2.4.1.276). Catalysed by zeaxanthin glucosyltransferase: crtX (NO713_00960).
* beta-Cryptoxanthin => 3'-Hydroxyechinenone. beta-Cryptoxanthin + 2 Reduced acceptor + 2 Oxygen <=> 3'-Hydroxyechinenone + 2 Acceptor + 3 H2O (R07564, EC 1.14.99.63). Catalysed by beta-carotene/zeaxanthin 4-ketolase: NO713_05200.
* beta-Cryptoxanthin => 3-Hydroxyechinenone. beta-Cryptoxanthin + 2 Reduced acceptor + 2 Oxygen <=> 3-Hydroxyechinenone + 2 Acceptor + 3 H2O (R07565, EC 1.14.99.64). Catalysed by beta-carotene/zeaxanthin 4-ketolase: NO713_05200.

The pathway described above: Carotenoid biosynthesis - Planktothrix pseudagardhii
KEGG pathway ppsu00906
Class: Metabolism > Metabolism of terpenoids and polyketides

Modules complete in this genome
* Lycopene biosynthesis, geranylgeranyl-PP => lycopene (M00097)
* Zeaxanthin biosynthesis, lycopene => beta-carotene => zeaxanthin (M01045)
